MapMan bin: Chromatin organisation > nucleosome remodeling > INO80 chromatin remodeling complex > component IES6
Species: Amborella trichopoda
Database: MapMan bin assignment (PLAZA 5.0)
Identifier: 12.4.3.4
Parent bin: Chromatin organisation > nucleosome remodeling > INO80 chromatin remodeling complex

Genes assigned to this bin (1):
- ATR0730G227
